Nitrate reduction (assimilation) in Calidifontibacter indicus

Class: Nitrogen metabolism. Proteins placed by automatic annotation (unreviewed entries).

Member: assimilatory sulfite reductase (ferredoxin) (EC 1.8.7.1). Genes: DFJ65_0036 (A0A3D9UIF3)
  hydrogen sulfide + 6 oxidized [2Fe-2S]-[ferredoxin] + 3 H2O = sulfite + 6 reduced [2Fe-2S]-[ferredoxin] + 7 H(+) [RHEA:23132]
